Wybutosine-tRNA(Phe) biosynthesis in Pongo abelii

Class: tRNA modification. Proteins placed by automatic annotation (unreviewed entries).

Member: tRNA 4-demethylwyosine synthase (AdoMet-dependent) (EC 4.1.3.44). Genes: TYW1 (H2PLZ5)
  N(1)-methylguanosine(37) in tRNA(Phe) + pyruvate + S-adenosyl-L-methionine = 4-demethylwyosine(37) in tRNA(Phe) + 5'-deoxyadenosine + L-methionine + CO2 + H2O [RHEA:36347]
Member: tRNA(Phe) 7-[(3-amino-3-carboxypropyl)-4-demethylwyosine(37)-N(4)]-methyltransferase (EC 2.1.1.282). Genes: TYW3 (A0A2J8WQ29)
  4-demethyl-7-[(3S)-3-amino-3-carboxypropyl]wyosine(37) in tRNA(Phe) + S-adenosyl-L-methionine = 7-[(3S)-3-amino-3-carboxypropyl]wyosine(37) in tRNA(Phe) + S-adenosyl-L-homocysteine + H(+) [RHEA:36635]
